A6HFH6
Organism: Rattus norvegicus (translated from human by orthology)
Evidence: text mining, prediction, high-throughput screens or automatic expansion of pathway diagrams; not curated as such by hand
Identifier: A6HFH6

Text-mined or predicted regulation:
1. Transcription factors without a cited paper, each regulates transcription of A6HFH6: A0A8I5ZMQ8 [PAZAR, DoRothEA confidence D]; A6JL60 [ENCODE-proximal]; E2f4 [ARACNe-GTEx, PAZAR, DoRothEA confidence D]